AGORA2 Citrobacter sp 30 2: Glycolysis/gluconeogenesis
Organism: Citrobacter sp 30 2
33 reactions and 46 genes.

1. 6-phospho-beta-glucosidase (6PHBG), EC 3.2.1.86
   H2O + Salicin 6-phosphate → 2-(Hydroxymethyl)phenol + D-Glucose 6-phosphate  (cytosol)
   Genes: 469595.3.peg.2724 or 469595.3.peg.4081 or 469595.3.peg.870
   MetaNetX MNXR68225

2. alpha-D-Glucose 6-phosphate ketol-isomerase (G6PI), EC 5.3.1.9
   D-Glucose 6-phosphate ⇌ beta-D-glucose 6-phosphate  (cytosol)
   Genes: 469595.3.peg.4386
   MetaNetX MNXR69084

3. beta-D-Glucose 6-phosphate ketol-isomerase (G6PI3), EC 5.3.1.9
   beta-D-glucose 6-phosphate ⇌ D-Fructose 6-phosphate  (cytosol)
   Genes: 469595.3.peg.4386
   MetaNetX MNXR82946

4. Phosphofructokinase (PFK), EC 2.7.1.11
   ATP + D-Fructose 6-phosphate → ADP + D-Fructose 1,6-bisphosphate + H+  (cytosol)
   Genes: 469595.3.1933_23.peg or 469595.3.4549_22.peg
   MetaNetX MNXR102507

5. Fructose-Bisphosphate Aldolase (FBA), EC 4.1.2.13
   D-Fructose 1,6-bisphosphate ⇌ Dihydroxyacetone phosphate + Glyceraldehyde 3-phosphate  (cytosol)
   Genes: 469595.3.2747_5.peg or 469595.3.548_4.peg
   Rhea 14732; KEGG R01068; MetaNetX MNXR99459

6. Triose-Phosphate Isomerase (TPI), EC 5.3.1.1
   Dihydroxyacetone phosphate ⇌ Glyceraldehyde 3-phosphate  (cytosol)
   Genes: 469595.3.4554_45.peg
   KEGG R01015; MetaNetX MNXR104918

7. Glyceraldehyde-3-Phosphate Dehydrogenase (GAPD), EC 1.2.1.12, 1.2.1.59
   Glyceraldehyde 3-phosphate + NAD+ + phosphate ⇌ 3-Phospho-D-glyceroyl phosphate + H+ + NADH  (cytosol)
   Genes: 469595.3.1876_11.peg or 469595.3.2299_11.peg
   Rhea 10303; KEGG R01061; MetaNetX MNXR100040

8. Acylphosphatase (ACYP), EC 3.6.1.7
   3-Phospho-D-glyceroyl phosphate + H2O → 3-Phospho-D-glycerate + H+ + phosphate  (cytosol)
   Genes: 469595.3.peg.1597
   KEGG R01515; MetaNetX MNXR95410

9. Phosphoglycerate Kinase (PGK), EC 2.7.2.3
   3-Phospho-D-glycerate + ATP ⇌ 3-Phospho-D-glyceroyl phosphate + ADP  (cytosol)
   Genes: 469595.3.2748_30.peg
   Rhea 14804; KEGG R01512; MetaNetX MNXR102538

10. Phosphoglycerate Mutase (PGM), EC 5.4.2.1, 5.4.2.11, 5.4.2.12
   D-Glycerate 2-phosphate ⇌ 3-Phospho-D-glycerate  (cytosol)
   Genes: 469595.3.1406_33.peg or 469595.3.3303_33.peg or 469595.3.3823_34.peg or 469595.3.4281_33.peg
   Rhea 15904; KEGG R01518; MetaNetX MNXR102547

11. Fructose-Bisphosphatase (FBP), EC 3.1.3.11
   D-Fructose 1,6-bisphosphate + H2O → D-Fructose 6-phosphate + phosphate  (cytosol)
   Genes: 469595.3.3166_8.peg or 469595.3.4558_10.peg
   MetaNetX MNXR99465

12. Glucose-6-Phosphate Isomerase (PGI), EC 5.3.1.9
   D-Glucose 6-phosphate ⇌ D-Fructose 6-phosphate  (cytosol)
   Genes: 469595.3.4386_27.peg
   MetaNetX MNXR102535

13. Phosphoglucomutase (PGMT), EC 5.4.2.2, 5.4.2.5, 5.4.2.8
   D-Glucose 1-phosphate ⇌ D-Glucose 6-phosphate  (cytosol)
   Genes: 469595.3.peg.1340
   KEGG R08639; MetaNetX MNXR102548

14. Salicin 6 phosphate glucohydrolase (6PHBG2), EC 3.2.1.86
   H2O + Salicin 6-phosphate → 2-(Hydroxymethyl)phenol + beta-D-glucose 6-phosphate  (cytosol)
   Genes: 469595.3.peg.2549 or 469595.3.peg.2724 or 469595.3.peg.4081 or 469595.3.peg.870
   MetaNetX MNXR54928

15. Arbutin 6-phosphate glucohydrolase (AB6PGH), EC 3.2.1.86
   Arbutin 6-phosphate + H2O → D-Glucose 6-phosphate + Hydroquinone  (cytosol)
   Genes: 469595.3.peg.2724 or 469595.3.peg.4081 or 469595.3.peg.870
   MetaNetX MNXR80352

16. Arbutin 6-phosphate glucohydrolase (AB6PGH2), EC 3.2.1.86
   Arbutin 6-phosphate + H2O → beta-D-glucose 6-phosphate + Hydroquinone  (cytosol)
   Genes: 469595.3.peg.2549 or 469595.3.peg.2724 or 469595.3.peg.4081 or 469595.3.peg.870
   MetaNetX MNXR79708

17. Acetyl Coenzyme A Synthetase (ACS), EC 6.2.1.1
   Acetate + ATP + CoA → Acetyl-CoA + AMP + Diphosphate  (cytosol)
   Genes: 469595.3.peg.4431
   Rhea 23179; KEGG R00235; MetaNetX MNXR95413

18. pyruvate dehydrogenase (dihydrolipoamide) reversible (PDHbr), EC 2.3.1.12
   S-Acetyldihydrolipoamide + CoA ⇌ Acetyl-CoA + dihydrolipoamide  (cytosol)
   Genes: 469595.3.peg.3427
   MetaNetX MNXR55828

19. pyruvate dehydrogenase (dihydrolipoamide dehydrogenase) (PDHc), EC 1.8.1.4
   dihydrolipoamide + NAD+ → H+ + lipoamide + NADH  (cytosol)
   Genes: 469595.3.peg.1204 or 469595.3.peg.3428 or 469595.3.peg.3428
   MetaNetX MNXR55548

20. alcohol dehydrogenase (ethanol) (ALCD2x), EC 1.1.1.1, 1.1.1.71
   Ethanol + NAD+ ⇌ Acetaldehyde + H+ + NADH  (cytosol)
   Genes: 469595.3.peg.135 or 469595.3.peg.2336 or 469595.3.peg.3049 or 469595.3.peg.3205 or 469595.3.peg.3802 or 469595.3.peg.4507
   Rhea 25293; KEGG R00754; MetaNetX MNXR95725

21. Thiamin diphosphate carboxylase (THMPPC)
   Acetaldehyde + Thiamine diphosphate ⇌ Hydroxy ethyl Thiamin diphosphate  (cytosol)
   Genes: 469595.3.peg.784
   MetaNetX MNXR73687

22. 6-phospho-beta-glucosidase (BGLA1), EC 3.2.1.86
   6-Phospho-beta-D-glucosyl-(1,4)-D-glucose + H2O → D-Glucose 6-phosphate + D-glucose  (cytosol)
   Genes: 469595.3.peg.2724 or 469595.3.peg.4081 or 469595.3.peg.870
   MetaNetX MNXR93692

23. Glucose-1-phosphatase (G1PP), EC 3.1.3.10
   D-Glucose 1-phosphate + H2O ⇌ D-glucose + phosphate  (cytosol)
   Genes: 469595.3.peg.1624
   MetaNetX MNXR93648

24. aldose 1-epimerase (glucose), reversible (GALM1r), EC 5.1.3.3
   beta D-glucose ⇌ D-glucose  (cytosol)
   Genes: 469595.3.peg.1407
   MetaNetX MNXR93728

25. Hexokinase (D-Glucose:ATP) (HEX1), EC 2.7.1.1, 2.7.1.2
   ATP + D-glucose → ADP + D-Glucose 6-phosphate + H+  (cytosol)
   Genes: 469595.3.peg.1034 or 469595.3.peg.782
   Rhea 17828; KEGG R00299; MetaNetX MNXR100612

26. Enolase (ENO), EC 4.2.1.11
   D-Glycerate 2-phosphate ⇌ H2O + Phosphoenolpyruvate  (cytosol)
   Genes: 469595.3.2623_3.peg or 469595.3.4283_3.peg
   Rhea 10167; KEGG R00658; MetaNetX MNXR97932

27. Pyruvate Kinase (PYK), EC 2.7.1.40
   ADP + H+ + Phosphoenolpyruvate → ATP + Pyruvate  (cytosol)
   Genes: 469595.3.1984_36.peg or 469595.3.282_36.peg
   Rhea 18160; KEGG R00200; MetaNetX MNXR103371

28. L-Lactate Dehydrogenase (LDH_L), EC 1.1.1.27
   L-lactate + NAD+ ⇌ H+ + NADH + Pyruvate  (cytosol)
   Genes: 469595.3.peg.3816
   Rhea 23447; KEGG R00703; MetaNetX MNXR101040

29. phosphoenolpyruvate synthase (PPS), EC 2.7.9.2
   ATP + H2O + Pyruvate → AMP + 2 H+ + Phosphoenolpyruvate + phosphate  (cytosol)
   Genes: 469595.3.peg.1956
   MetaNetX MNXR4414

30. fructose-1-phosphate kinase (FRUK), EC 2.7.1.56
   ATP + D-Fructose 1-phosphate → ADP + D-Fructose 1,6-bisphosphate + H+  (cytosol)
   Genes: 469595.3.peg.609
   MetaNetX MNXR2301

31. glucose-1-phosphate adenylyltransferase (GLGC), EC 2.7.7.27
   ATP + D-Glucose 1-phosphate + H+ → ADP alpha-D-glucoside(2-) + Diphosphate  (cytosol)
   Genes: 469595.3.peg.3651
   MetaNetX MNXR33815

32. ATPD-glucose 6-phosphotransferase (HEXb), EC 2.7.1.1
   ATP + beta D-glucose → ADP + beta-D-glucose 6-phosphate + H+  (cytosol)
   Genes: 469595.3.peg.782
   MetaNetX MNXR5673

33. Phosphofructokinase (PFK_2), EC 2.7.1.11
   ATP + D-Tagatose 6-phosphate → ADP + H+ + D-Tagatose 1,6-biphosphate  (cytosol)
   Genes: 469595.3.peg.4549 or 469595.3.peg.609
   MetaNetX MNXR4173

Genes: 469595.3.peg.2724, 469595.3.peg.4081, 469595.3.peg.870, 469595.3.peg.2549, 469595.3.peg.4431, 469595.3.peg.1597, 469595.3.peg.135, 469595.3.peg.2336, 469595.3.peg.3049, 469595.3.peg.3205, 469595.3.peg.3802, 469595.3.peg.4507, 469595.3.2623_3.peg, 469595.3.4283_3.peg, 469595.3.2747_5.peg, 469595.3.548_4.peg, 469595.3.3166_8.peg, 469595.3.4558_10.peg, 469595.3.peg.609, 469595.3.peg.1624, 469595.3.peg.4386, 469595.3.peg.1407, 469595.3.1876_11.peg, 469595.3.2299_11.peg, 469595.3.peg.3651, 469595.3.peg.1034, 469595.3.peg.782, 469595.3.peg.3816, 469595.3.peg.3427, 469595.3.peg.1204, 469595.3.peg.3428, 469595.3.1933_23.peg, 469595.3.4549_22.peg, 469595.3.peg.4549, 469595.3.4386_27.peg, 469595.3.2748_30.peg, 469595.3.1406_33.peg, 469595.3.3303_33.peg, 469595.3.3823_34.peg, 469595.3.4281_33.peg, 469595.3.peg.1340, 469595.3.peg.1956, 469595.3.1984_36.peg, 469595.3.282_36.peg, 469595.3.peg.784, 469595.3.4554_45.peg